7,8-dihydroneopterin triphosphate biosynthesis in Botrytis paeoniae

Class: Cofactor biosynthesis. Proteins placed by automatic annotation (unreviewed entries).

Sub-pathway: 7,8-dihydroneopterin triphosphate from GTP
Step 1 of 1: GTP cyclohydrolase I (EC 3.5.4.16). Genes: BPAE_0359g00050 (A0A4Z1F871)
  GTP + H2O = 7,8-dihydroneopterin 3'-triphosphate + formate + H(+) [RHEA:17473]

Not placed at a step:
Other members. Genes: BPAE_0274g00080 (A0A4Z1FAX9)
